Organism: Oerskovia KBS0722, genome GCF_005937995.2 (Actinomycetota); 7 of 11 orthologous groups of one pathway present.

- Gdh, Glucose 1-dehydrogenase (COG1063; EC 1.1.1.47): FFI11_RS02850 (WP_138822053.1, 351 aa), FFI11_RS03470 (WP_210410994.1, 345 aa), FFI11_RS15100 (WP_138824192.1, 411 aa)
  (1) D-glucose + NADP(+) = D-glucono-1,5-lactone + NADPH + H(+). (2) D-glucose + NAD(+) = D-glucono-1,5-lactone + NADH + H(+)
- Gld, Glucose 1-dehydrogenase (COG2303; EC 1.1.5.9): FFI11_RS13480 (WP_138824449.1, 608 aa)
  a quinone + D-glucose = D-glucono-1,5-lactone + a quinol
- Gnl, Gluconolactonase (COG3386; EC 3.1.1.17): FFI11_RS07655 (WP_138825836.1, 289 aa)
  D-glucono-1,5-lactone + H2O = D-gluconate + H(+)
- GntK, Gluconate kinase (COG3265; EC 2.7.1.12): FFI11_RS05155 (WP_138826640.1, 204 aa)
  D-gluconate + ATP = 6-phospho-D-gluconate + ADP + H(+)
- GntF, Gluconate kinase (COG1070; EC 2.7.1.12): FFI11_RS07480 (WP_138825885.1, 498 aa), FFI11_RS13270 (WP_168210095.1, 496 aa)
  D-gluconate + ATP = 6-phospho-D-gluconate + ADP + H(+)
- Gad, Gluconate dehydratase (COG4948; EC 4.2.1.39): FFI11_RS07595 (WP_246857804.1, 476 aa), FFI11_RS08150 (WP_138825673.1, 334 aa)
  D-gluconate = 2-dehydro-3-deoxy-D-gluconate + H2O
- GarK, Glycerate 2-kinase (COG1929; EC 2.7.1.165): FFI11_RS14780 (WP_138824245.1, 409 aa), FFI11_RS18400 (WP_138823287.1, 414 aa)
  (R)-glycerate + ATP = (2R)-2-phosphoglycerate + ADP + H(+)
Not found in this genome: CutA (COG1529), CutB (COG1319), CutC (COG2080), GckA (COG2379)

Pathway or system: Non-phosphorylated Entner-Doudoroff pathway.
